A KEGG organism pathway
Organism: Aedes aegypti (yellow fever mosquito) (Eukaryotes > Animals > Insects > Diptera)
Projected from a reference pathway through KEGG orthologs, so not all of it need apply to this organism.

Reactions
  2-Aminoethylphosphonate => CMP-2-aminoethylphosphonate. CTP + 2-Aminoethylphosphonate <=> Diphosphate + CMP-2-aminoethylphosphonate (R04247, EC 2.7.7.14). Catalysed by ethanolamine-phosphate cytidylyltransferase: Pect (5566800).
  CMP-2-aminoethylphosphonate => Diacylglyceryl-2-aminoethylphosphonate. CMP-2-aminoethylphosphonate + 1,2-Diacyl-sn-glycerol <=> CMP + Diacylglyceryl-2-aminoethylphosphonate (R04920, EC 2.7.8.1). Catalysed by ethanolaminephosphotransferase: 5568233, 5570917; choline/ethanolamine phosphotransferase: bbc (5564361).
  N-Trimethyl-2-aminoethylphosphonate => CMP-N-trimethyl-2-aminoethylphosphonate. CTP + N-Trimethyl-2-aminoethylphosphonate <=> Diphosphate + CMP-N-trimethyl-2-aminoethylphosphonate (R02590, EC 2.7.7.15). Catalysed by choline-phosphate cytidylyltransferase: 5575011.
  CMP-N-trimethyl-2-aminoethylphosphonate => Diacylglyceryl-N-trimethyl-2-aminoethylphosphonate. CMP-N-trimethyl-2-aminoethylphosphonate + 1,2-Diacyl-sn-glycerol <=> CMP + Diacylglyceryl-N-trimethyl-2-aminoethylphosphonate (R04922, EC 2.7.8.2). Catalysed by choline/ethanolamine phosphotransferase: bbc.

The pathway described above: Phosphonate and phosphinate metabolism - Aedes aegypti (yellow fever mosquito)
KEGG pathway aag00440
Class: Metabolism > Metabolism of other amino acids
